Oxidative phosphorylation - Pseudomonas aeruginosa SCV20265
KEGG pathway paes00190
Organism: Pseudomonas aeruginosa SCV20265 (Prokaryotes > Bacteria > other Gammaproteobacteria > Pseudomonas)
Genes are placed on KEGG's reference pathway by orthology. The organism may not use every step.
Class: Metabolism > Energy metabolism

## Reactions
  Succinate + Quinone => Fumarate + Hydroquinone. Quinone + Succinate <=> Hydroquinone + Fumarate (R02164, EC 1.3.5.1). Catalysed by succinate dehydrogenase flavoprotein subunit: SCV20265_3829; succinate dehydrogenase iron-sulfur subunit: SCV20265_3828; succinate dehydrogenase cytochrome b subunit: SCV20265_3831; succinate dehydrogenase membrane anchor subunit: SCV20265_3830.
  Ubiquinone + NADH + H+ => Ubiquinol + NAD+. Ubiquinone + NADH + H+ + 4 H+ <=> Ubiquinol + NAD+ + 4 H+ (R11945, EC 7.1.1.2). Catalysed by NADH-quinone oxidoreductase subunit A: SCV20265_2616, SCV20265_3513; NADH-quinone oxidoreductase subunit B: SCV20265_2615; NADH-quinone oxidoreductase subunit E: SCV20265_2613; NADH-quinone oxidoreductase subunit F: SCV20265_2612; NADH-quinone oxidoreductase subunit G: SCV20265_2610; NADH-quinone oxidoreductase subunit H: SCV20265_2609; NADH-quinone oxidoreductase subunit I: SCV20265_2608; NADH-quinone oxidoreductase subunit J: SCV20265_2607; NADH-quinone oxidoreductase subunit K: SCV20265_2606; NADH-quinone oxidoreductase subunit L: SCV20265_2605; NADH-quinone oxidoreductase subunit M: SCV20265_2604; NADH-quinone oxidoreductase subunit N: SCV20265_2603; NADH-quinone oxidoreductase subunit C/D: SCV20265_2614.

## Other genes on the map
  SCV20265_2558: NADH dehydrogenase [K03885; EC 1.6.5.9]
  SCV20265_5166: NADH dehydrogenase [K03885; EC 1.6.5.9]
  SCV20265_5006: Ubiquinol-cytochrome C reductase iron-sulfur subunit [K00411; EC 7.1.1.8]
  SCV20265_5005: Ubiquinol--cytochrome c reductase, cytochrome B subunit [K00412]
  SCV20265_5004: ubiquinol cytochrome C oxidoreductase, cytochrome C1 subunit [K00413]
  SCV20265_0116: Heme O synthase, protoheme IX farnesyltransferase CtaB [K02257; EC 2.5.1.141]
  SCV20265_4090: Heme O synthase, protoheme IX farnesyltransferaseCOX10-CtaB [K02257; EC 2.5.1.141]
  SCV20265_4091: Cytochrome O ubiquinol oxidase subunit IV [K02300]
  SCV20265_0111: Cytochrome c oxidase polypeptide III [K02276; EC 7.1.1.9]
  SCV20265_0109: Cytochrome c oxidase polypeptide I [K02274; EC 7.1.1.9]
  SCV20265_0108: Cytochrome c oxidase polypeptide II [K02275; EC 7.1.1.9]
  SCV20265_0110: Cytochrome oxidase biogenesis protein Cox11-CtaG, copper delivery to Cox1 [K02258]
  SCV20265_0115: Heme A synthase, cytochrome oxidase biogenesis protein CtaA [K02259; EC 1.17.99.9]
  SCV20265_0834: Cytochrome c oxidase subunit CcoN [K00404; EC 7.1.1.9]
  SCV20265_3543: Cytochrome c oxidase subunit CcoN [K00404; EC 7.1.1.9]
  SCV20265_3858: Cytochrome c oxidase subunit CcoN [K00404; EC 7.1.1.9]
  SCV20265_3862: Cytochrome c oxidase subunit CcoN [K00404; EC 7.1.1.9]
  SCV20265_3859: Cytochrome c oxidase subunit CcoO [K00405]
  SCV20265_3863: Cytochrome c oxidase subunit CcoO [K00405]
  SCV20265_3860: Cytochrome c oxidase subunit CcoQ [K00407]
  SCV20265_3864: Cytochrome c oxidase subunit CcoQ [K00407]
  SCV20265_3861: Cytochrome c oxidase subunit CcoP [K00406]
  SCV20265_3865: Cytochrome c oxidase subunit CcoP [K00406]
  SCV20265_4092: Cytochrome O ubiquinol oxidase subunit III [K02299]
  SCV20265_4093: Cytochrome O ubiquinol oxidase subunit I [K02298; EC 7.1.1.3]
  SCV20265_4094: Cytochrome O ubiquinol oxidase subunit II [K02297; EC 7.1.1.3]
  SCV20265_1064: putative Cytochrome bd2, subunit I / Cyanide insensitive terminal oxidase, subunit I [K00425; EC 7.1.1.7]
  SCV20265_1065: putative Cytochrome bd2, subunit II [K00426; EC 7.1.1.7]
  SCV20265_0545: Cytochrome c551 NirM [K08738]
  SCV20265_6297: ATP synthase alpha chain [K02111; EC 7.1.2.2, 7.2.2.1]
  SCV20265_6295: ATP synthase beta chain [K02112; EC 7.1.2.2, 7.2.2.1]
  SCV20265_6296: ATP synthase gamma chain [K02115]
  SCV20265_6298: ATP synthase delta chain [K02113]
  SCV20265_6294: ATP synthase epsilon chain [K02114]
  SCV20265_6301: ATP synthase A chain [K02108]
  SCV20265_6299: ATP synthase B chain [K02109]
  SCV20265_6300: ATP synthase C chain [K02110]
  SCV20265_0943: Inorganic pyrophosphatase [K01507; EC 3.6.1.1]
  SCV20265_5965: Polyphosphate kinase [K00937; EC 2.7.4.1]
  SCV20265_0145: Polyphosphate kinase 2 [K22468; EC 2.7.4.34]
  SCV20265_2879: Hypothetical protein PvdX [K22468; EC 2.7.4.34]

## Modules complete in this genome
  Cytochrome c oxidase, cbb3-type (M00156)
  NADH:quinone oxidoreductase, prokaryotes (M00144)
  Succinate dehydrogenase, prokaryotes (M00149)
  Cytochrome bc1 complex respiratory unit (M00151)
  Cytochrome c oxidase, prokaryotes (M00155)
  Cytochrome o ubiquinol oxidase (M00417)
  F-type ATPase, prokaryotes and chloroplasts (M00157)
